Organism: Tenacibaculum jejuense. Proteins placed by automatic annotation (unreviewed entries).

Member: beta-ketoacyl-[acyl-carrier-protein] synthase III (EC 2.3.1.180). Genes: fabH3 (TJEJU_0476, A0A238U5A0), fabH2 (TJEJU_1719, A0A238U8F0)
  malonyl-[ACP] + acetyl-CoA + H(+) = 3-oxobutanoyl-[ACP] + CO2 + CoA [RHEA:12080]
Member: 3-oxoacyl-[acyl-carrier-protein] reductase (EC 1.1.1.100). Genes: fabG (TJEJU_2018, A0A238U958)
  a (3R)-hydroxyacyl-[ACP] + NADP(+) = a 3-oxoacyl-[ACP] + NADPH + H(+) [RHEA:17397]
Member: beta-ketoacyl-[acyl-carrier-protein] synthase I (EC 2.3.1.41); beta-ketoacyl-[acyl-carrier-protein] synthase II (EC 2.3.1.179). Genes: fabF (TJEJU_3861, A0A238UE62)
  a fatty acyl-[ACP] + malonyl-[ACP] + H(+) = a 3-oxoacyl-[ACP] + holo-[ACP] + CO2 [RHEA:22836]
  (9Z)-hexadecenoyl-[ACP] + malonyl-[ACP] + H(+) = 3-oxo-(11Z)-octadecenoyl-[ACP] + holo-[ACP] + CO2 [RHEA:55040]
Other members. Genes: accB (TJEJU_0474, A0A238U4Y9), acpP (TJEJU_0280, A0A238U6S1), acpP (TJEJU_3860, A0A238UEH1)

Pathway: fatty acid biosynthesis (lipid metabolism) in Tenacibaculum jejuense.
